# Serine Biosynthesis and Metabolism (SMP0325773, PW331461)

Organism: Pseudoflavonifractor capillosus ATCC 29799
Category: Metabolite Pathway / Metabolic
Propagated by homology from SMP0000829

## Description
Serine biosynthesis is a major metabolic pathway in E. coli. Its end product, serine, is not only used in protein synthesis, but also as a precursor for the biosynthesis of glycine, cysteine, tryptophan, and phospholipids. In addition, it directly or indirectly serves as a source of one-carbon units for the biosynthesis of various compounds. The biosynthesis of serine starts with 3-phosphoglyceric acid being metabolized by a NAD driven D-3-phosphoglycerate dehydrogenase / α-ketoglutarate reductase resulting in the release of a NADH, a hydrogen ion and a phosphohydroxypyruvic acid. The latter compound then interacts with an L-glutamic acid through a 3-phosphoserine aminotransferase / phosphohydroxythreonine aminotransferase resulting in oxoglutaric acid and DL-D-phosphoserine. The DL-D-phosphoserine can also be imported into the cytoplasm through a phosphonate ABC transporter. The DL-D-phosphoserine is dephosphorylated by interacting with a water molecule through a phosphoserine phosphatase resulting in the release of a phosphate and an L-serine L-serine is then metabolized by being dehydrated through either a L-serine dehydratase 2 or a L-serine dehydratase 1 resulting in the release of a water molecule, a hydrogen ion and a 2-aminoacrylic acid. The latter compound is an isomer of a 2-iminopropanoate which reacts spontaneously with a water molecule and a hydrogen ion resulting in the release of Ammonium and pyruvic acid. Pyruvic acid then interacts with a coenzyme A through a NAD driven pyruvate dehydrogenase complex resulting in the release of a NADH, a carbon dioxide and an acetyl-CoA.

## Proteins
D-3-phosphoglycerate dehydrogenase; Phosphoserine aminotransferase; Pyruvate dehydrogenase

## Genes in the diagram
BACCAP_01693

## Compounds and other labels in the diagram
2-Aminoacrylic acid; 2-iminopropanoate; 3-Phosphoglyceric acid; 4Fe-4S; Acetyl-CoA; Adenosine diphosphate; Adenosine triphosphate; Ammonium; Carbon dioxide; Coenzyme A; DL-O-Phosphoserine; Hydrogen Ion; L-Glutamic acid; L-Serine; NAD; NADH; Oxoglutaric acid; Phosphate; Phosphohydroxypyruvic acid; Protein; Pyruvic acid; Water

## Reactions among these elements
1. 2-Aminoacrylic acid => 2-iminopropanoate
2. 2-iminopropanoate + Water + Hydrogen Ion => Ammonium + Pyruvic acid
3. NAD + Coenzyme A + Pyruvic acid => Acetyl-CoA + Carbon dioxide + NADH
4. 3-Phosphoglyceric acid + NAD <=> Phosphohydroxypyruvic acid + NADH; catalysed by D-3-phosphoglycerate dehydrogenase